AMP biosynthesis via salvage pathway in Pollutimonas bauzanensis

Class: Purine metabolism. Proteins placed by automatic annotation (unreviewed entries).

Sub-pathway: AMP from ADP
Step 1 of 1: adenylate kinase (EC 2.7.4.3). Genes: adk (SAMN04488135_107151, A0A1M5XUP2)
  AMP + ATP = 2 ADP [RHEA:12973]

Sub-pathway: AMP from adenine
Step 1 of 1: adenine phosphoribosyltransferase (EC 2.4.2.7). Genes: apt (SAMN04488135_102523, A0A1M5RB37)
  AMP + diphosphate = 5-phospho-alpha-D-ribose 1-diphosphate + adenine [RHEA:16609]
